IRAK4
Organism: Homo sapiens
Evidence: text mining, prediction, high-throughput screens or automatic expansion of pathway diagrams; not curated as such by hand
Identifier: Q9NWZ3
Protein name: Interleukin-1 receptor-associated kinase 4

Text-mined or predicted regulation:
- NFKB1 complex induces transcription of IRAK4 [ExTRI; PMID 15084582]
- NFKB1+NFKB2 complex induces transcription of IRAK4 [ExTRI; PMID 15084582]
- NFKB1+REL complex induces transcription of IRAK4 [ExTRI; PMID 15084582]
- NFKB1+RELA complex induces transcription of IRAK4 [ExTRI; PMID 15084582]
- NFKB1+RELB complex induces transcription of IRAK4 [ExTRI; PMID 15084582]
- NFKB2 complex induces transcription of IRAK4 [ExTRI; PMID 15084582]
- NFKB2+REL complex induces transcription of IRAK4 [ExTRI; PMID 15084582]
- NFKB2+RELA complex induces transcription of IRAK4 [ExTRI; PMID 15084582]
- NFKB2+RELB complex induces transcription of IRAK4 [ExTRI; PMID 15084582]
- REL complex induces transcription of IRAK4 [ExTRI; PMID 15084582]
- RELA complex induces transcription of IRAK4 [ExTRI; PMID 15084582]
- RELA+RELB complex induces transcription of IRAK4 [ExTRI; PMID 15084582]
- RELB complex induces transcription of IRAK4 [ExTRI; PMID 15084582]
- REL+RELA complex induces transcription of IRAK4 [ExTRI; PMID 15084582]
- REL+RELB complex induces transcription of IRAK4 [ExTRI; PMID 15084582]
- Transcription factors without a cited paper, each regulates transcription of IRAK4: CTCF, FOXA1, SPI1 [PAZAR, DoRothEA confidence D]